MapMan bin: Amino acid metabolism > aspartate group amino acid biosynthesis > asparagine > omega-amidase
Species: Lotus japonicus
Database: MapMan bin assignment (MapMan store resource 543)
Identifier: 4.2.1.4
Parent bin: Amino acid metabolism > aspartate group amino acid biosynthesis > asparagine

Genes assigned to this bin (1):
- lotjagi1g1v0370300
